PlantSEED subsystem: Respiratory complex I (mitochondrial)

Organism: Citrus clementina. PlantSEED functional roles with their genes and reactions; genes were assigned by protein similarity to curated Arabidopsis enzymes.

NADH dehydrogenase [ubiquinone] (EC 1.6.5.3) mitochondrial-encoded chain 4, ND4
  genes: Ciclev10027632m
  NADH [inside] + 5 H+ [inside] + Ubiquinone-8 [inside] => NAD [inside] + 4 H+ [outside] + Ubiquinol-8 [inside]
NADH dehydrogenase [ubiquinone] 1 alpha subcomplex subunit 1
  genes: Ciclev10017043m
  NADH [inside] + 5 H+ [inside] + Ubiquinone-8 [inside] => NAD [inside] + 4 H+ [outside] + Ubiquinol-8 [inside]
NADH dehydrogenase [ubiquinone] 1 alpha subcomplex subunit 12
  genes: Ciclev10022653m
  NADH [inside] + 5 H+ [inside] + Ubiquinone-8 [inside] => NAD [inside] + 4 H+ [outside] + Ubiquinol-8 [inside]
NADH dehydrogenase [ubiquinone] 1 alpha subcomplex subunit 13
  genes: Ciclev10006172m
  NADH [inside] + 5 H+ [inside] + Ubiquinone-8 [inside] => NAD [inside] + 4 H+ [outside] + Ubiquinol-8 [inside]
NADH dehydrogenase [ubiquinone] 1 alpha subcomplex subunit 2
  genes: Ciclev10026832m, Ciclev10013280m
  NADH [inside] + 5 H+ [inside] + Ubiquinone-8 [inside] => NAD [inside] + 4 H+ [outside] + Ubiquinol-8 [inside]
NADH dehydrogenase [ubiquinone] 1 alpha subcomplex subunit 5
  genes: Ciclev10006072m
  NADH [inside] + 5 H+ [inside] + Ubiquinone-8 [inside] => NAD [inside] + 4 H+ [outside] + Ubiquinol-8 [inside]
NADH dehydrogenase [ubiquinone] 1 alpha subcomplex subunit 6
  genes: Ciclev10002826m
  NADH [inside] + 5 H+ [inside] + Ubiquinone-8 [inside] => NAD [inside] + 4 H+ [outside] + Ubiquinol-8 [inside]
NADH dehydrogenase [ubiquinone] 1 alpha subcomplex subunit 8
  genes: Ciclev10006197m
  NADH [inside] + 5 H+ [inside] + Ubiquinone-8 [inside] => NAD [inside] + 4 H+ [outside] + Ubiquinol-8 [inside]
NADH dehydrogenase [ubiquinone] 1 alpha subcomplex subunit 9
  genes: Ciclev10020464m
  NADH [inside] + 5 H+ [inside] + Ubiquinone-8 [inside] => NAD [inside] + 4 H+ [outside] + Ubiquinol-8 [inside]
NADH dehydrogenase [ubiquinone] 1 beta subcomplex subunit 10
  genes: Ciclev10022984m
  NADH [inside] + 5 H+ [inside] + Ubiquinone-8 [inside] => NAD [inside] + 4 H+ [outside] + Ubiquinol-8 [inside]
NADH dehydrogenase [ubiquinone] 1 beta subcomplex subunit 2
  genes: Ciclev10010113m
  NADH [inside] + 5 H+ [inside] + Ubiquinone-8 [inside] => NAD [inside] + 4 H+ [outside] + Ubiquinol-8 [inside]
NADH dehydrogenase [ubiquinone] 1 beta subcomplex subunit 3
  genes: Ciclev10003044m, Ciclev10003046m
  NADH [inside] + 5 H+ [inside] + Ubiquinone-8 [inside] => NAD [inside] + 4 H+ [outside] + Ubiquinol-8 [inside]
NADH dehydrogenase [ubiquinone] 1 beta subcomplex subunit 7
  genes: Ciclev10017277m
  NADH [inside] + 5 H+ [inside] + Ubiquinone-8 [inside] => NAD [inside] + 4 H+ [outside] + Ubiquinol-8 [inside]
NADH dehydrogenase [ubiquinone] 1 beta subcomplex subunit 8
  genes: Ciclev10022867m
  NADH [inside] + 5 H+ [inside] + Ubiquinone-8 [inside] => NAD [inside] + 4 H+ [outside] + Ubiquinol-8 [inside]
NADH dehydrogenase [ubiquinone] 1 beta subcomplex subunit 9
  genes: Ciclev10029601m
  NADH [inside] + 5 H+ [inside] + Ubiquinone-8 [inside] => NAD [inside] + 4 H+ [outside] + Ubiquinol-8 [inside]
NADH dehydrogenase [ubiquinone] flavoprotein 1 (EC 1.6.5.3) (EC 1.6.99.3)
  genes: Ciclev10033600m
  NADH [inside] + 5 H+ [inside] + Ubiquinone-8 [inside] => NAD [inside] + 4 H+ [outside] + Ubiquinol-8 [inside]
NADH dehydrogenase [ubiquinone] flavoprotein 2 (EC 1.6.5.3) (EC 1.6.99.3)
  genes: Ciclev10021811m
  NADH [inside] + 5 H+ [inside] + Ubiquinone-8 [inside] => NAD [inside] + 4 H+ [outside] + Ubiquinol-8 [inside]
NADH dehydrogenase [ubiquinone] iron-sulfur protein 1 (EC 1.6.5.3) (EC 1.6.99.3)
  genes: Ciclev10019002m
  NADH [inside] + 5 H+ [inside] + Ubiquinone-8 [inside] => NAD [inside] + 4 H+ [outside] + Ubiquinol-8 [inside]
NADH dehydrogenase [ubiquinone] iron-sulfur protein 4
  genes: Ciclev10026686m, Ciclev10017436m, Ciclev10002758m
  NADH [inside] + 5 H+ [inside] + Ubiquinone-8 [inside] => NAD [inside] + 4 H+ [outside] + Ubiquinol-8 [inside]
NADH dehydrogenase [ubiquinone] iron-sulfur protein 5
  genes: Ciclev10033216m
  NADH [inside] + 5 H+ [inside] + Ubiquinone-8 [inside] => NAD [inside] + 4 H+ [outside] + Ubiquinol-8 [inside]
NADH dehydrogenase [ubiquinone] iron-sulfur protein 6
  genes: Ciclev10023015m
  NADH [inside] + 5 H+ [inside] + Ubiquinone-8 [inside] => NAD [inside] + 4 H+ [outside] + Ubiquinol-8 [inside]
NADH dehydrogenase [ubiquinone] iron-sulfur protein 7 (EC 1.6.5.3) (EC 1.6.99.3)
  genes: Ciclev10026474m
  NADH [inside] + 5 H+ [inside] + Ubiquinone-8 [inside] => NAD [inside] + 4 H+ [outside] + Ubiquinol-8 [inside]
NADH dehydrogenase [ubiquinone] iron-sulfur protein 8 (EC 1.6.5.3) (EC 1.6.99.3)
  genes: Ciclev10029226m, Ciclev10010202m, Ciclev10013973m, Ciclev10030456m, Ciclev10013971m
  NADH [inside] + 5 H+ [inside] + Ubiquinone-8 [inside] => NAD [inside] + 4 H+ [outside] + Ubiquinol-8 [inside]

Class: Energy

MetaCyc pathways covered: aerobic respiration I (cytochrome c); aerobic respiration III (alternative oxidase pathway)